Oxidative phosphorylation in Agrobacterium deltaense NCPPB 1641

Class: Energy metabolism. Proteins placed by automatic annotation (unreviewed entries).

Member: cytochrome-c oxidase (EC 7.1.1.9). Genes: fixN (AGR7A_Cc200105, A0A1S7TKY7), coxA (AGR7A_Cc260016, A0A1S7TN96)
  4 Fe(II)-[cytochrome c] + O2 + 8 H(+)(in) = 4 Fe(III)-[cytochrome c] + 2 H2O + 4 H(+)(out) [RHEA:11436]
Other members. Genes: fixP (AGR7A_Cc200108, A0A1S7TL33)
